One subsystem of Gut microbiome atlas model msp_1255, a genome-scale metabolic model of unclassified Faecalibacterium (metagenomic species pangenome msp_1255): 16 reactions.
The model file names no subsystems; reactions are grouped by the subsystem or pathway that their identifiers have in BiGG, VMH, KEGG or MetaCyc, so a group may be only a fragment of its pathway.

1. beta-D-Glucoside glucohydrolase, EC 3.2.1.21
   H2O + CELB → 2 beta-D-Glucose  (cytosol)

2. 1,4-beta-D-Glucan glucohydrolase, EC 3.2.1.74, 3.2.1.21
   H2O + CELB → 2 D-Glucose  (cytosol)

3. Cellobiose:orthophosphate alpha-D-glucosyltransferase, EC 2.4.1.20
   Phosphate + H+ + CELB ⇌ D-Glucose + Glucose-1-phosphate  (cytosol)

4. alpha,alpha-Trehalose:orthophosphate beta-D-glucosyltransferase, EC 2.4.1.64
   Phosphate + H+ + TRHL ⇌ D-Glucose + beta-D-Glucose 1-phosphate  (cytosol)

5. Amylomaltase (maltotriose), EC 2.4.1.25
   Maltose + Amylotriose ⇌ D-Glucose + Maltotetraose  (cytosol)

6. Amylomaltase (maltotetraose), EC 2.4.1.25
   Maltose + Maltotetraose ⇌ D-Glucose + Maltopentaose  (cytosol)

7. Amylomaltase (maltopentaose), EC 2.4.1.25
   Maltose + Maltopentaose ⇌ D-Glucose + Maltohexaose  (cytosol)

8. beta-D-Glucose 1-phosphate 1,6-phosphomutase, EC 5.4.2.6
   beta-D-Glucose 1-phosphate ⇌ beta-D-Glucose 6-phosphate  (cytosol)

9. ATP:alpha-D-glucose-1-phosphate adenyltransferase, EC 2.7.7.27
   ATP + Glucose-1-phosphate ⇌ PPi + ADPglucose  (cytosol)

10. 1,4-alpha-D-Glucan:orthophosphate alpha-D-glucosyltransferase, EC 2.4.1.1
   Phosphate + H+ + Starch ⇌ Glucose-1-phosphate + Amylose  (cytosol)

11. UDPglucuronate 4-epimerase, EC 5.1.3.6
   UDPglucuronate ⇌ UDPgalacturonate  (cytosol)

12. Protein-N(pai)-phosphohistidine:sugar N(pai)-phosphotransferase, EC 2.7.1.69
   H+ + Sucrose + Protein N-pros-phosphohistidine → 6-Phosphosucrose + Protein histidine  (cytosol)

13. Cyclomaltodextrin dextrin-hydrolase (decyclizing), EC 3.2.1.54
   H2O + Cyclomaltodextrin → Maltodextrin  (cytosol)

14. D-Glucoside glucohydrolase, EC 3.2.1.21
   H2O + D-Glucoside → D-Glucose + ROH  (cytosol)

15. 1,4-alpha-D-Glucan maltohydrolase, EC 3.2.1.2
   Starch → 4 D-Glucose + Maltose  (cytosol)

16. Maltose alpha-D-glucosylmutase, EC 5.4.99.16
   Maltose ⇌ TRHL  (cytosol)

Subsystem: Starch and sucrose metabolism